Organism: Aspergillus alliaceus. Proteins placed by automatic annotation (unreviewed entries).

Sub-pathway: betaine aldehyde from choline (monooxygenase route)
Step 1 of 1: choline monooxygenase (EC 1.14.15.7). Genes: ETB97_008707 (A0A5N7BVX1), ETB97_002070 (A0A8H6A4K8), ETB97_012090 (A0A8H6A5B4), ETB97_000251 (A0A8H6AD49)
  choline + 2 reduced [2Fe-2S]-[ferredoxin] + O2 + 2 H(+) = betaine aldehyde hydrate + 2 oxidized [2Fe-2S]-[ferredoxin] + H2O [RHEA:17769]

Pathway: betaine biosynthesis via choline pathway (amine and polyamine biosynthesis) in Aspergillus alliaceus.
